A KEGG organism pathway
Organism: Aliivibrio salmonicida (Prokaryotes > Bacteria > other Gammaproteobacteria > Aliivibrio)
Projected from a reference pathway through KEGG orthologs, so not all of it need apply to this organism.

Reaction sequence 1:
(1) Acetyl-[acyl-carrier protein] + Malonyl-[acyl-carrier protein] => Acetoacetyl-[acp]. Acetyl-[acyl-carrier protein] + Malonyl-[acyl-carrier protein] <=> Acetoacetyl-[acp] + CO2 + Acyl-carrier protein (R04355, EC 2.3.1.179, 2.3.1.41). Catalysed by 3-oxoacyl-[acyl-carrier-protein] synthase I: fabB (VSAL_I1071), VSAL_I2092; 3-oxoacyl-[acyl-carrier-protein] synthase II: fabF (VSAL_I2242).
(2) Acetoacetyl-[acp] <=> (3R)-3-Hydroxybutanoyl-[acyl-carrier protein]. (3R)-3-Hydroxybutanoyl-[acyl-carrier protein] + NADP+ <=> Acetoacetyl-[acp] + NADPH + H+ (R04533, EC 1.1.1.100). Catalysed by 3-oxoacyl-[acyl-carrier protein] reductase: fabG (VSAL_I2090), fabG (VSAL_I2241), VSAL_p840_70.
(3) (3R)-3-Hydroxybutanoyl-[acyl-carrier protein] <=> But-2-enoyl-[acyl-carrier protein]. (3R)-3-Hydroxybutanoyl-[acyl-carrier protein] <=> But-2-enoyl-[acyl-carrier protein] + H2O (R04428, EC 4.2.1.59). Catalysed by 3-hydroxyacyl-[acyl-carrier protein] dehydratase / trans-2-decenoyl-[acyl-carrier protein] isomerase: fabA (VSAL_I1556); 3-hydroxyacyl-[acyl-carrier-protein] dehydratase: fabZ (VSAL_I2416).
(4) But-2-enoyl-[acyl-carrier protein] <=> Butyryl-[acp]. Butyryl-[acp] + NAD+ <=> But-2-enoyl-[acyl-carrier protein] + NADH + H+ (R04429, EC 1.3.1.9). Catalysed by enoyl-[acyl-carrier protein] reductase / trans-2-enoyl-CoA reductase (NAD+): VSAL_I2028.
(5) Butyryl-[acp] + Malonyl-[acyl-carrier protein] => 3-Oxohexanoyl-[acp]. Butyryl-[acp] + Malonyl-[acyl-carrier protein] <=> 3-Oxohexanoyl-[acp] + CO2 + Acyl-carrier protein (R04952, EC 2.3.1.179, 2.3.1.41). Catalysed by 3-oxoacyl-[acyl-carrier-protein] synthase I: fabB, VSAL_I2092; 3-oxoacyl-[acyl-carrier-protein] synthase II: fabF.
(6) 3-Oxohexanoyl-[acp] <=> (3R)-3-Hydroxyhexanoyl-[acyl-carrier protein]. (3R)-3-Hydroxyhexanoyl-[acyl-carrier protein] + NADP+ <=> 3-Oxohexanoyl-[acp] + NADPH + H+ (R04953, EC 1.1.1.100). Catalysed by 3-oxoacyl-[acyl-carrier protein] reductase: fabG, VSAL_p840_70.
(7) (3R)-3-Hydroxyhexanoyl-[acyl-carrier protein] <=> trans-Hex-2-enoyl-[acp]. (3R)-3-Hydroxyhexanoyl-[acyl-carrier protein] <=> trans-Hex-2-enoyl-[acp] + H2O (R04954, EC 4.2.1.59). Catalysed by 3-hydroxyacyl-[acyl-carrier protein] dehydratase / trans-2-decenoyl-[acyl-carrier protein] isomerase: fabA; 3-hydroxyacyl-[acyl-carrier-protein] dehydratase: fabZ.
(8) trans-Hex-2-enoyl-[acp] <=> Hexanoyl-[acp]. Hexanoyl-[acp] + NAD+ <=> trans-Hex-2-enoyl-[acp] + NADH + H+ (R04955, EC 1.3.1.9). Catalysed by enoyl-[acyl-carrier protein] reductase / trans-2-enoyl-CoA reductase (NAD+): VSAL_I2028.
(9) Hexanoyl-[acp] + Malonyl-[acyl-carrier protein] => 3-Oxooctanoyl-[acp]. Hexanoyl-[acp] + Malonyl-[acyl-carrier protein] <=> 3-Oxooctanoyl-[acp] + CO2 + Acyl-carrier protein (R04957, EC 2.3.1.179, 2.3.1.41). Catalysed by 3-oxoacyl-[acyl-carrier-protein] synthase I: fabB, VSAL_I2092; 3-oxoacyl-[acyl-carrier-protein] synthase II: fabF.
(10) 3-Oxooctanoyl-[acp] <=> (3R)-3-Hydroxyoctanoyl-[acyl-carrier protein]. (3R)-3-Hydroxyoctanoyl-[acyl-carrier protein] + NADP+ <=> 3-Oxooctanoyl-[acp] + NADPH + H+ (R04536, EC 1.1.1.100). Catalysed by 3-oxoacyl-[acyl-carrier protein] reductase: fabG, VSAL_p840_70.
(11) (3R)-3-Hydroxyoctanoyl-[acyl-carrier protein] <=> trans-Oct-2-enoyl-[acp]. (3R)-3-Hydroxyoctanoyl-[acyl-carrier protein] <=> trans-Oct-2-enoyl-[acp] + H2O (R04537, EC 4.2.1.59). Catalysed by 3-hydroxyacyl-[acyl-carrier protein] dehydratase / trans-2-decenoyl-[acyl-carrier protein] isomerase: fabA; 3-hydroxyacyl-[acyl-carrier-protein] dehydratase: fabZ.
(12) trans-Oct-2-enoyl-[acp] <=> Octanoyl-[acp]. Octanoyl-[acp] + NAD+ <=> trans-Oct-2-enoyl-[acp] + NADH + H+ (R04958, EC 1.3.1.9). Catalysed by enoyl-[acyl-carrier protein] reductase / trans-2-enoyl-CoA reductase (NAD+): VSAL_I2028.
(13) Octanoyl-[acp] + Malonyl-[acyl-carrier protein] => 3-Oxodecanoyl-[acp]. Octanoyl-[acp] + Malonyl-[acyl-carrier protein] <=> 3-Oxodecanoyl-[acp] + CO2 + Acyl-carrier protein (R04960, EC 2.3.1.179, 2.3.1.41). Catalysed by 3-oxoacyl-[acyl-carrier-protein] synthase I: fabB, VSAL_I2092; 3-oxoacyl-[acyl-carrier-protein] synthase II: fabF.
(14) 3-Oxodecanoyl-[acp] <=> (3R)-3-Hydroxydecanoyl-[acyl-carrier protein]. (3R)-3-Hydroxydecanoyl-[acyl-carrier protein] + NADP+ <=> 3-Oxodecanoyl-[acp] + NADPH (R04534, EC 1.1.1.100). Catalysed by 3-oxoacyl-[acyl-carrier protein] reductase: fabG, VSAL_p840_70.
(15) (3R)-3-Hydroxydecanoyl-[acyl-carrier protein] <=> trans-Dec-2-enoyl-[acp]. (3R)-3-Hydroxydecanoyl-[acyl-carrier protein] <=> trans-Dec-2-enoyl-[acp] + H2O (R04535, EC 4.2.1.59). Catalysed by 3-hydroxyacyl-[acyl-carrier protein] dehydratase / trans-2-decenoyl-[acyl-carrier protein] isomerase: fabA; 3-hydroxyacyl-[acyl-carrier-protein] dehydratase: fabZ.
(16) trans-Dec-2-enoyl-[acp] <=> Decanoyl-[acp]. Decanoyl-[acp] + NAD+ <=> trans-Dec-2-enoyl-[acp] + NADH + H+ (R04961, EC 1.3.1.9). Catalysed by enoyl-[acyl-carrier protein] reductase / trans-2-enoyl-CoA reductase (NAD+): VSAL_I2028.
(17) Decanoyl-[acp] + Malonyl-[acyl-carrier protein] => 3-Oxododecanoyl-[acp]. Decanoyl-[acp] + Malonyl-[acyl-carrier protein] <=> 3-Oxododecanoyl-[acp] + CO2 + Acyl-carrier protein (R04963, EC 2.3.1.179, 2.3.1.41). Catalysed by 3-oxoacyl-[acyl-carrier-protein] synthase I: fabB, VSAL_I2092; 3-oxoacyl-[acyl-carrier-protein] synthase II: fabF.
(18) 3-Oxododecanoyl-[acp] <=> (3R)-3-Hydroxydodecanoyl-[acyl-carrier protein]. (3R)-3-Hydroxydodecanoyl-[acyl-carrier protein] + NADP+ <=> 3-Oxododecanoyl-[acp] + NADPH + H+ (R04964, EC 1.1.1.100). Catalysed by 3-oxoacyl-[acyl-carrier protein] reductase: fabG, VSAL_p840_70.
(19) (3R)-3-Hydroxydodecanoyl-[acyl-carrier protein] <=> trans-Dodec-2-enoyl-[acp]. (3R)-3-Hydroxydodecanoyl-[acyl-carrier protein] <=> trans-Dodec-2-enoyl-[acp] + H2O (R04965, EC 4.2.1.59). Catalysed by 3-hydroxyacyl-[acyl-carrier protein] dehydratase / trans-2-decenoyl-[acyl-carrier protein] isomerase: fabA; 3-hydroxyacyl-[acyl-carrier-protein] dehydratase: fabZ.
(20) trans-Dodec-2-enoyl-[acp] <=> Dodecanoyl-[acyl-carrier protein]. Dodecanoyl-[acyl-carrier protein] + NAD+ <=> trans-Dodec-2-enoyl-[acp] + NADH + H+ (R04724, EC 1.3.1.9). Catalysed by enoyl-[acyl-carrier protein] reductase / trans-2-enoyl-CoA reductase (NAD+): VSAL_I2028.
(21) Dodecanoyl-[acyl-carrier protein] + Malonyl-[acyl-carrier protein] => 3-Oxotetradecanoyl-[acp]. Dodecanoyl-[acyl-carrier protein] + Malonyl-[acyl-carrier protein] <=> 3-Oxotetradecanoyl-[acp] + CO2 + Acyl-carrier protein (R04726, EC 2.3.1.179, 2.3.1.41). Catalysed by 3-oxoacyl-[acyl-carrier-protein] synthase I: fabB, VSAL_I2092; 3-oxoacyl-[acyl-carrier-protein] synthase II: fabF.
(22) 3-Oxotetradecanoyl-[acp] <=> (3R)-3-Hydroxytetradecanoyl-[acyl-carrier protein]. (3R)-3-Hydroxytetradecanoyl-[acyl-carrier protein] + NADP+ <=> 3-Oxotetradecanoyl-[acp] + NADPH + H+ (R04566, EC 1.1.1.100). Catalysed by 3-oxoacyl-[acyl-carrier protein] reductase: fabG, VSAL_p840_70.
(23) (3R)-3-Hydroxytetradecanoyl-[acyl-carrier protein] <=> trans-Tetradec-2-enoyl-[acp]. (3R)-3-Hydroxytetradecanoyl-[acyl-carrier protein] <=> trans-Tetradec-2-enoyl-[acp] + H2O (R04568, EC 4.2.1.59). Catalysed by 3-hydroxyacyl-[acyl-carrier protein] dehydratase / trans-2-decenoyl-[acyl-carrier protein] isomerase: fabA; 3-hydroxyacyl-[acyl-carrier-protein] dehydratase: fabZ.
(24) trans-Tetradec-2-enoyl-[acp] <=> Tetradecanoyl-[acp]. Tetradecanoyl-[acp] + NAD+ <=> trans-Tetradec-2-enoyl-[acp] + NADH + H+ (R04966, EC 1.3.1.9). Catalysed by enoyl-[acyl-carrier protein] reductase / trans-2-enoyl-CoA reductase (NAD+): VSAL_I2028.
(25) Tetradecanoyl-[acp] + Malonyl-[acyl-carrier protein] => 3-Oxohexadecanoyl-[acp]. Tetradecanoyl-[acp] + Malonyl-[acyl-carrier protein] <=> 3-Oxohexadecanoyl-[acp] + CO2 + Acyl-carrier protein (R04968, EC 2.3.1.179, 2.3.1.41). Catalysed by 3-oxoacyl-[acyl-carrier-protein] synthase I: fabB, VSAL_I2092; 3-oxoacyl-[acyl-carrier-protein] synthase II: fabF.
(26) 3-Oxohexadecanoyl-[acp] <=> (3R)-3-Hydroxypalmitoyl-[acyl-carrier protein]. (3R)-3-Hydroxypalmitoyl-[acyl-carrier protein] + NADP+ <=> 3-Oxohexadecanoyl-[acp] + NADPH + H+ (R04543, EC 1.1.1.100). Catalysed by 3-oxoacyl-[acyl-carrier protein] reductase: fabG, VSAL_p840_70.
(27) (3R)-3-Hydroxypalmitoyl-[acyl-carrier protein] <=> trans-Hexadec-2-enoyl-[acp]. (3R)-3-Hydroxypalmitoyl-[acyl-carrier protein] <=> trans-Hexadec-2-enoyl-[acp] + H2O (R04544, EC 4.2.1.59). Catalysed by 3-hydroxyacyl-[acyl-carrier protein] dehydratase / trans-2-decenoyl-[acyl-carrier protein] isomerase: fabA; 3-hydroxyacyl-[acyl-carrier-protein] dehydratase: fabZ.
(28) trans-Hexadec-2-enoyl-[acp] <=> Hexadecanoyl-[acp]. Hexadecanoyl-[acp] + NAD+ <=> trans-Hexadec-2-enoyl-[acp] + NADH + H+ (R04969, EC 1.3.1.9). Catalysed by enoyl-[acyl-carrier protein] reductase / trans-2-enoyl-CoA reductase (NAD+): VSAL_I2028.

Reaction sequence 2 (genes listed for only part of it):
(1) Acetyl-CoA <=> Malonyl-CoA. ATP + Acetyl-CoA + HCO3- <=> ADP + Orthophosphate + Malonyl-CoA (R00742, EC 6.4.1.2). Catalysed by acetyl-CoA carboxylase, biotin carboxylase subunit: accC (VSAL_I2836); acetyl-CoA carboxylase carboxyl transferase subunit alpha: accA (VSAL_I2411); acetyl-CoA carboxylase carboxyl transferase subunit beta: accD (VSAL_I1076); acetyl-CoA carboxylase biotin carboxyl carrier protein: accB (VSAL_I2835).
(2) Malonyl-CoA => Malonyl-[acyl-carrier protein]. Malonyl-CoA + Acyl-carrier protein <=> CoA + Malonyl-[acyl-carrier protein] (R01626, EC 2.3.1.39). Catalysed by [acyl-carrier-protein] S-malonyltransferase: fabD (VSAL_I2240).
(3) From the substrate of step 1: Acetyl-CoA => Acetyl-[acyl-carrier protein]. Reaction R01624. No gene is listed for this step.
(4) Acetyl-[acyl-carrier protein] + Malonyl-[acyl-carrier protein] => Acetoacetyl-[acp]. Reaction R04355 (fabB, VSAL_I2092, fabF), as in step 1 of reaction sequence 1.
- Alternative to steps 3-4: Acetyl-CoA + Malonyl-[acyl-carrier protein] => Acetoacetyl-[acp]. Acetyl-CoA + Malonyl-[acyl-carrier protein] <=> Acetoacetyl-[acp] + CoA + CO2 (R10707, EC 2.3.1.180). Catalysed by 3-oxoacyl-[acyl-carrier-protein] synthase III: fabH (VSAL_I2239).

Further reactions:
- Hexadecanoic acid => Palmitoyl-CoA. ATP + Hexadecanoic acid + CoA <=> AMP + Palmitoyl-CoA + Diphosphate (R01280, EC 6.2.1.3). Catalysed by long-chain-fatty-acid---CoA ligase: VSAL_I0631, VSAL_I2699, VSAL_I2750.
- Acyl-[acyl-carrier protein] + Malonyl-[acyl-carrier protein] => 3-Oxoacyl-[acyl-carrier protein]. Acyl-[acyl-carrier protein] + Malonyl-[acyl-carrier protein] <=> 3-Oxoacyl-[acyl-carrier protein] + CO2 + Acyl-carrier protein (R02768, EC 2.3.1.179, 2.3.1.41). Catalysed by 3-oxoacyl-[acyl-carrier-protein] synthase I: fabB, VSAL_I2092; 3-oxoacyl-[acyl-carrier-protein] synthase II: fabF.
- 3-Oxoacyl-[acyl-carrier protein] <=> (3R)-3-Hydroxyacyl-[acyl-carrier protein]. (3R)-3-Hydroxyacyl-[acyl-carrier protein] + NADP+ <=> 3-Oxoacyl-[acyl-carrier protein] + NADPH + H+ (R02767, EC 1.1.1.100). Catalysed by 3-oxoacyl-[acyl-carrier protein] reductase: fabG, VSAL_p840_70.
- (3R)-3-Hydroxyacyl-[acyl-carrier protein] <=> trans-2,3-Dehydroacyl-[acyl-carrier protein]. (3R)-3-Hydroxyacyl-[acyl-carrier protein] <=> trans-2,3-Dehydroacyl-[acyl-carrier protein] + H2O (R10208, EC 4.2.1.59). Catalysed by 3-hydroxyacyl-[acyl-carrier protein] dehydratase / trans-2-decenoyl-[acyl-carrier protein] isomerase: fabA; 3-hydroxyacyl-[acyl-carrier-protein] dehydratase: fabZ.
- trans-2,3-Dehydroacyl-[acyl-carrier protein] <=> Acyl-[acyl-carrier protein]. Acyl-[acyl-carrier protein] + NAD+ <=> trans-2,3-Dehydroacyl-[acyl-carrier protein] + NADH + H+ (R01403, EC 1.3.1.9). Catalysed by enoyl-[acyl-carrier protein] reductase / trans-2-enoyl-CoA reductase (NAD+): VSAL_I2028.
- Hexadecanoyl-[acp] + Malonyl-[acyl-carrier protein] => 3-Oxostearoyl-[acp]. Hexadecanoyl-[acp] + Malonyl-[acyl-carrier protein] <=> 3-Oxostearoyl-[acp] + Acyl-carrier protein + CO2 (R07762, EC 2.3.1.179, 2.3.1.41). Catalysed by 3-oxoacyl-[acyl-carrier-protein] synthase I: fabB, VSAL_I2092; 3-oxoacyl-[acyl-carrier-protein] synthase II: fabF.
- 3-Oxostearoyl-[acp] <=> (3R)-3-Hydroxyoctadecanoyl-[acyl-carrier protein]. 3-Oxostearoyl-[acp] + NADPH + H+ <=> (3R)-3-Hydroxyoctadecanoyl-[acyl-carrier protein] + NADP+ (R07763, EC 1.1.1.100). Catalysed by 3-oxoacyl-[acyl-carrier protein] reductase: fabG, VSAL_p840_70.
- (3R)-3-Hydroxyoctadecanoyl-[acyl-carrier protein] <=> (2E)-Octadecenoyl-[acp]. (3R)-3-Hydroxyoctadecanoyl-[acyl-carrier protein] <=> (2E)-Octadecenoyl-[acp] + H2O (R07764, EC 2.3.1.-, 4.2.1.-). Catalysed by 3-hydroxyacyl-[acyl-carrier-protein] dehydratase: fabZ.
- trans-Dec-2-enoyl-[acp] <=> cis-Dec-3-enoyl-[acp] (R07639, EC 5.3.3.14). Catalysed by 3-hydroxyacyl-[acyl-carrier protein] dehydratase / trans-2-decenoyl-[acyl-carrier protein] isomerase: fabA.
- Long-chain fatty acid => Long-chain acyl-CoA. ATP + Long-chain fatty acid + CoA <=> AMP + Diphosphate + Long-chain acyl-CoA (R00390, EC 6.2.1.3). Catalysed by long-chain-fatty-acid---CoA ligase: VSAL_I0631, VSAL_I2699, VSAL_I2750.

This pathway is Fatty acid biosynthesis - Aliivibrio salmonicida.
KEGG pathway vsa00061
Class: Metabolism > Lipid metabolism

Modules complete in this genome:
- beta-Oxidation, acyl-CoA synthesis (M00086)
- Fatty acid biosynthesis, initiation (M00082)
- Fatty acid biosynthesis, elongation (M00083)
